# Pentose and glucuronate interconversions - Pediococcus inopinatus
KEGG pathway pio00040
Organism: Pediococcus inopinatus (Prokaryotes > Bacteria > Bacilli > Pediococcus)
The steps and any description are KEGG's general ones. This genome's genes are matched to them by orthology.
Only part of this genome's gene assignments is listed here.
Class: Metabolism > Carbohydrate metabolism

Reactions:
* D-Glucose 1-phosphate => UDP-glucose. UTP + D-Glucose 1-phosphate <=> Diphosphate + UDP-glucose (R00289, EC 2.7.7.9). Catalysed by UTP--glucose-1-phosphate uridylyltransferase: PI20285_06965.
* D-Ribulose 5-phosphate <=> D-Xylulose 5-phosphate (R01529, EC 5.1.3.1). Catalysed by ribulose-phosphate 3-epimerase: PI20285_00105, PI20285_03770.
